Styrene degradation - Dolichospermum sp. UHCC 0315A
KEGG pathway dou00643
Organism: Dolichospermum sp. UHCC 0315A (Prokaryotes > Bacteria > Cyanobacteriota > Dolichospermum)
Genes are placed on KEGG's reference pathway by orthology. The organism may not use every step.
Class: Metabolism > Xenobiotics biodegradation and metabolism

Reactions:
- Acrylamide => Acrylic acid. Acrylic acid + Ammonia <=> Acrylamide + H2O (R05551, EC 3.5.1.4). Catalysed by amidase: amiB2 (BMF77_00675).
- 2-Phenylacetamide => Phenylacetic acid. 2-Phenylacetamide + H2O <=> Phenylacetic acid + Ammonia (R02540, EC 3.5.1.4). Catalysed by amidase: amiB2.
